A KEGG organism pathway
Organism: Methylobacterium sp. 4-46 (Prokaryotes > Bacteria > Alphaproteobacteria > Methylobacterium)
Genes are placed on KEGG's reference pathway by orthology. The organism may not use every step.

[Reaction sequence 1]
1. Acetyl-[acyl-carrier protein] + Malonyl-[acyl-carrier protein] => Acetoacetyl-[acp]. Acetyl-[acyl-carrier protein] + Malonyl-[acyl-carrier protein] <=> Acetoacetyl-[acp] + CO2 + Acyl-carrier protein (R04355, EC 2.3.1.179, 2.3.1.41). Catalysed by 3-oxoacyl-[acyl-carrier-protein] synthase I: M446_2228; 3-oxoacyl-[acyl-carrier-protein] synthase II: M446_3197, M446_4856, M446_4857.
2. Acetoacetyl-[acp] <=> (3R)-3-Hydroxybutanoyl-[acyl-carrier protein]. (3R)-3-Hydroxybutanoyl-[acyl-carrier protein] + NADP+ <=> Acetoacetyl-[acp] + NADPH + H+ (R04533, EC 1.1.1.100). Catalysed by 3-oxoacyl-[acyl-carrier protein] reductase: M446_1438, M446_3199, M446_4858, M446_5987, M446_6526.
3. (3R)-3-Hydroxybutanoyl-[acyl-carrier protein] <=> But-2-enoyl-[acyl-carrier protein]. (3R)-3-Hydroxybutanoyl-[acyl-carrier protein] <=> But-2-enoyl-[acyl-carrier protein] + H2O (R04428, EC 4.2.1.59). Catalysed by 3-hydroxyacyl-[acyl-carrier protein] dehydratase / trans-2-decenoyl-[acyl-carrier protein] isomerase: M446_2229; 3-hydroxyacyl-[acyl-carrier-protein] dehydratase: M446_0642, M446_4855.
4. But-2-enoyl-[acyl-carrier protein] <=> Butyryl-[acp]. Butyryl-[acp] + NAD+ <=> But-2-enoyl-[acyl-carrier protein] + NADH + H+ (R04429, EC 1.3.1.9). Catalysed by enoyl-[acyl-carrier protein] reductase I: M446_1565, M446_1759, M446_2227, M446_6100. Alternatively: Butyryl-[acp] + NADP+ <=> But-2-enoyl-[acyl-carrier protein] + NADPH + H+ (R04430, EC 1.3.1.10). Catalysed by enoyl-[acyl-carrier protein] reductase I: M446_1565, M446_1759, M446_2227, M446_6100.
5. Butyryl-[acp] + Malonyl-[acyl-carrier protein] => 3-Oxohexanoyl-[acp]. Butyryl-[acp] + Malonyl-[acyl-carrier protein] <=> 3-Oxohexanoyl-[acp] + CO2 + Acyl-carrier protein (R04952, EC 2.3.1.179, 2.3.1.41). Catalysed by 3-oxoacyl-[acyl-carrier-protein] synthase I: M446_2228; 3-oxoacyl-[acyl-carrier-protein] synthase II: M446_3197, M446_4856, M446_4857.
6. 3-Oxohexanoyl-[acp] <=> (3R)-3-Hydroxyhexanoyl-[acyl-carrier protein]. (3R)-3-Hydroxyhexanoyl-[acyl-carrier protein] + NADP+ <=> 3-Oxohexanoyl-[acp] + NADPH + H+ (R04953, EC 1.1.1.100). Catalysed by 3-oxoacyl-[acyl-carrier protein] reductase: M446_1438, M446_3199, M446_4858, M446_5987, M446_6526.
7. (3R)-3-Hydroxyhexanoyl-[acyl-carrier protein] <=> trans-Hex-2-enoyl-[acp]. (3R)-3-Hydroxyhexanoyl-[acyl-carrier protein] <=> trans-Hex-2-enoyl-[acp] + H2O (R04954, EC 4.2.1.59). Catalysed by 3-hydroxyacyl-[acyl-carrier protein] dehydratase / trans-2-decenoyl-[acyl-carrier protein] isomerase: M446_2229; 3-hydroxyacyl-[acyl-carrier-protein] dehydratase: M446_0642, M446_4855.
8. trans-Hex-2-enoyl-[acp] <=> Hexanoyl-[acp]. Hexanoyl-[acp] + NAD+ <=> trans-Hex-2-enoyl-[acp] + NADH + H+ (R04955, EC 1.3.1.9). Catalysed by enoyl-[acyl-carrier protein] reductase I: M446_1565, M446_1759, M446_2227, M446_6100. Alternatively: Hexanoyl-[acp] + NADP+ <=> trans-Hex-2-enoyl-[acp] + NADPH + H+ (R04956, EC 1.3.1.10). Catalysed by enoyl-[acyl-carrier protein] reductase I: M446_1565, M446_1759, M446_2227, M446_6100.
9. Hexanoyl-[acp] + Malonyl-[acyl-carrier protein] => 3-Oxooctanoyl-[acp]. Hexanoyl-[acp] + Malonyl-[acyl-carrier protein] <=> 3-Oxooctanoyl-[acp] + CO2 + Acyl-carrier protein (R04957, EC 2.3.1.179, 2.3.1.41). Catalysed by 3-oxoacyl-[acyl-carrier-protein] synthase I: M446_2228; 3-oxoacyl-[acyl-carrier-protein] synthase II: M446_3197, M446_4856, M446_4857.
10. 3-Oxooctanoyl-[acp] <=> (3R)-3-Hydroxyoctanoyl-[acyl-carrier protein]. (3R)-3-Hydroxyoctanoyl-[acyl-carrier protein] + NADP+ <=> 3-Oxooctanoyl-[acp] + NADPH + H+ (R04536, EC 1.1.1.100). Catalysed by 3-oxoacyl-[acyl-carrier protein] reductase: M446_1438, M446_3199, M446_4858, M446_5987, M446_6526.
11. (3R)-3-Hydroxyoctanoyl-[acyl-carrier protein] <=> trans-Oct-2-enoyl-[acp]. (3R)-3-Hydroxyoctanoyl-[acyl-carrier protein] <=> trans-Oct-2-enoyl-[acp] + H2O (R04537, EC 4.2.1.59). Catalysed by 3-hydroxyacyl-[acyl-carrier protein] dehydratase / trans-2-decenoyl-[acyl-carrier protein] isomerase: M446_2229; 3-hydroxyacyl-[acyl-carrier-protein] dehydratase: M446_0642, M446_4855.
12. trans-Oct-2-enoyl-[acp] <=> Octanoyl-[acp]. Octanoyl-[acp] + NAD+ <=> trans-Oct-2-enoyl-[acp] + NADH + H+ (R04958, EC 1.3.1.9). Catalysed by enoyl-[acyl-carrier protein] reductase I: M446_1565, M446_1759, M446_2227, M446_6100. Alternatively: Octanoyl-[acp] + NADP+ <=> trans-Oct-2-enoyl-[acp] + NADPH + H+ (R04959, EC 1.3.1.10). Catalysed by enoyl-[acyl-carrier protein] reductase I: M446_1565, M446_1759, M446_2227, M446_6100.
13. Octanoyl-[acp] + Malonyl-[acyl-carrier protein] => 3-Oxodecanoyl-[acp]. Octanoyl-[acp] + Malonyl-[acyl-carrier protein] <=> 3-Oxodecanoyl-[acp] + CO2 + Acyl-carrier protein (R04960, EC 2.3.1.179, 2.3.1.41). Catalysed by 3-oxoacyl-[acyl-carrier-protein] synthase I: M446_2228; 3-oxoacyl-[acyl-carrier-protein] synthase II: M446_3197, M446_4856, M446_4857.
14. 3-Oxodecanoyl-[acp] <=> (3R)-3-Hydroxydecanoyl-[acyl-carrier protein]. (3R)-3-Hydroxydecanoyl-[acyl-carrier protein] + NADP+ <=> 3-Oxodecanoyl-[acp] + NADPH (R04534, EC 1.1.1.100). Catalysed by 3-oxoacyl-[acyl-carrier protein] reductase: M446_1438, M446_3199, M446_4858, M446_5987, M446_6526.
15. (3R)-3-Hydroxydecanoyl-[acyl-carrier protein] <=> trans-Dec-2-enoyl-[acp]. (3R)-3-Hydroxydecanoyl-[acyl-carrier protein] <=> trans-Dec-2-enoyl-[acp] + H2O (R04535, EC 4.2.1.59). Catalysed by 3-hydroxyacyl-[acyl-carrier protein] dehydratase / trans-2-decenoyl-[acyl-carrier protein] isomerase: M446_2229; 3-hydroxyacyl-[acyl-carrier-protein] dehydratase: M446_0642, M446_4855.
16. trans-Dec-2-enoyl-[acp] <=> Decanoyl-[acp]. Decanoyl-[acp] + NAD+ <=> trans-Dec-2-enoyl-[acp] + NADH + H+ (R04961, EC 1.3.1.9). Catalysed by enoyl-[acyl-carrier protein] reductase I: M446_1565, M446_1759, M446_2227, M446_6100. Alternatively: Decanoyl-[acp] + NADP+ <=> trans-Dec-2-enoyl-[acp] + NADPH + H+ (R04962, EC 1.3.1.10). Catalysed by enoyl-[acyl-carrier protein] reductase I: M446_1565, M446_1759, M446_2227, M446_6100.
17. Decanoyl-[acp] + Malonyl-[acyl-carrier protein] => 3-Oxododecanoyl-[acp]. Decanoyl-[acp] + Malonyl-[acyl-carrier protein] <=> 3-Oxododecanoyl-[acp] + CO2 + Acyl-carrier protein (R04963, EC 2.3.1.179, 2.3.1.41). Catalysed by 3-oxoacyl-[acyl-carrier-protein] synthase I: M446_2228; 3-oxoacyl-[acyl-carrier-protein] synthase II: M446_3197, M446_4856, M446_4857.
18. 3-Oxododecanoyl-[acp] <=> (3R)-3-Hydroxydodecanoyl-[acyl-carrier protein]. (3R)-3-Hydroxydodecanoyl-[acyl-carrier protein] + NADP+ <=> 3-Oxododecanoyl-[acp] + NADPH + H+ (R04964, EC 1.1.1.100). Catalysed by 3-oxoacyl-[acyl-carrier protein] reductase: M446_1438, M446_3199, M446_4858, M446_5987, M446_6526.
19. (3R)-3-Hydroxydodecanoyl-[acyl-carrier protein] <=> trans-Dodec-2-enoyl-[acp]. (3R)-3-Hydroxydodecanoyl-[acyl-carrier protein] <=> trans-Dodec-2-enoyl-[acp] + H2O (R04965, EC 4.2.1.59). Catalysed by 3-hydroxyacyl-[acyl-carrier protein] dehydratase / trans-2-decenoyl-[acyl-carrier protein] isomerase: M446_2229; 3-hydroxyacyl-[acyl-carrier-protein] dehydratase: M446_0642, M446_4855.
20. trans-Dodec-2-enoyl-[acp] <=> Dodecanoyl-[acyl-carrier protein]. Dodecanoyl-[acyl-carrier protein] + NAD+ <=> trans-Dodec-2-enoyl-[acp] + NADH + H+ (R04724, EC 1.3.1.9). Catalysed by enoyl-[acyl-carrier protein] reductase I: M446_1565, M446_1759, M446_2227, M446_6100. Alternatively: Dodecanoyl-[acyl-carrier protein] + NADP+ <=> trans-Dodec-2-enoyl-[acp] + NADPH + H+ (R04725, EC 1.3.1.10). Catalysed by enoyl-[acyl-carrier protein] reductase I: M446_1565, M446_1759, M446_2227, M446_6100.
21. Dodecanoyl-[acyl-carrier protein] + Malonyl-[acyl-carrier protein] => 3-Oxotetradecanoyl-[acp]. Dodecanoyl-[acyl-carrier protein] + Malonyl-[acyl-carrier protein] <=> 3-Oxotetradecanoyl-[acp] + CO2 + Acyl-carrier protein (R04726, EC 2.3.1.179, 2.3.1.41). Catalysed by 3-oxoacyl-[acyl-carrier-protein] synthase I: M446_2228; 3-oxoacyl-[acyl-carrier-protein] synthase II: M446_3197, M446_4856, M446_4857.
22. 3-Oxotetradecanoyl-[acp] <=> (3R)-3-Hydroxytetradecanoyl-[acyl-carrier protein]. (3R)-3-Hydroxytetradecanoyl-[acyl-carrier protein] + NADP+ <=> 3-Oxotetradecanoyl-[acp] + NADPH + H+ (R04566, EC 1.1.1.100). Catalysed by 3-oxoacyl-[acyl-carrier protein] reductase: M446_1438, M446_3199, M446_4858, M446_5987, M446_6526.
23. (3R)-3-Hydroxytetradecanoyl-[acyl-carrier protein] <=> trans-Tetradec-2-enoyl-[acp]. (3R)-3-Hydroxytetradecanoyl-[acyl-carrier protein] <=> trans-Tetradec-2-enoyl-[acp] + H2O (R04568, EC 4.2.1.59). Catalysed by 3-hydroxyacyl-[acyl-carrier protein] dehydratase / trans-2-decenoyl-[acyl-carrier protein] isomerase: M446_2229; 3-hydroxyacyl-[acyl-carrier-protein] dehydratase: M446_0642, M446_4855.
24. trans-Tetradec-2-enoyl-[acp] <=> Tetradecanoyl-[acp]. Tetradecanoyl-[acp] + NAD+ <=> trans-Tetradec-2-enoyl-[acp] + NADH + H+ (R04966, EC 1.3.1.9). Catalysed by enoyl-[acyl-carrier protein] reductase I: M446_1565, M446_1759, M446_2227, M446_6100. Alternatively: Tetradecanoyl-[acp] + NADP+ <=> trans-Tetradec-2-enoyl-[acp] + NADPH + H+ (R04967, EC 1.3.1.10). Catalysed by enoyl-[acyl-carrier protein] reductase I: M446_1565, M446_1759, M446_2227, M446_6100.
25. Tetradecanoyl-[acp] + Malonyl-[acyl-carrier protein] => 3-Oxohexadecanoyl-[acp]. Tetradecanoyl-[acp] + Malonyl-[acyl-carrier protein] <=> 3-Oxohexadecanoyl-[acp] + CO2 + Acyl-carrier protein (R04968, EC 2.3.1.179, 2.3.1.41). Catalysed by 3-oxoacyl-[acyl-carrier-protein] synthase I: M446_2228; 3-oxoacyl-[acyl-carrier-protein] synthase II: M446_3197, M446_4856, M446_4857.
26. 3-Oxohexadecanoyl-[acp] <=> (3R)-3-Hydroxypalmitoyl-[acyl-carrier protein]. (3R)-3-Hydroxypalmitoyl-[acyl-carrier protein] + NADP+ <=> 3-Oxohexadecanoyl-[acp] + NADPH + H+ (R04543, EC 1.1.1.100). Catalysed by 3-oxoacyl-[acyl-carrier protein] reductase: M446_1438, M446_3199, M446_4858, M446_5987, M446_6526.
27. (3R)-3-Hydroxypalmitoyl-[acyl-carrier protein] <=> trans-Hexadec-2-enoyl-[acp]. (3R)-3-Hydroxypalmitoyl-[acyl-carrier protein] <=> trans-Hexadec-2-enoyl-[acp] + H2O (R04544, EC 4.2.1.59). Catalysed by 3-hydroxyacyl-[acyl-carrier protein] dehydratase / trans-2-decenoyl-[acyl-carrier protein] isomerase: M446_2229; 3-hydroxyacyl-[acyl-carrier-protein] dehydratase: M446_0642, M446_4855.
28. trans-Hexadec-2-enoyl-[acp] <=> Hexadecanoyl-[acp]. Hexadecanoyl-[acp] + NAD+ <=> trans-Hexadec-2-enoyl-[acp] + NADH + H+ (R04969, EC 1.3.1.9). Catalysed by enoyl-[acyl-carrier protein] reductase I: M446_1565, M446_1759, M446_2227, M446_6100. Alternatively: Hexadecanoyl-[acp] + NADP+ <=> trans-Hexadec-2-enoyl-[acp] + NADPH + H+ (R04970, EC 1.3.1.10). Catalysed by enoyl-[acyl-carrier protein] reductase I: M446_1565, M446_1759, M446_2227, M446_6100.

[Reaction sequence 2 (genes listed for only part of it)]
1. Acetyl-CoA <=> Malonyl-CoA. ATP + Acetyl-CoA + HCO3- <=> ADP + Orthophosphate + Malonyl-CoA (R00742, EC 6.4.1.2). Catalysed by acetyl-CoA carboxylase, biotin carboxylase subunit: M446_5425; acetyl-CoA carboxylase carboxyl transferase subunit alpha: M446_4796; acetyl-CoA carboxylase carboxyl transferase subunit beta: M446_0476; acetyl-CoA carboxylase biotin carboxyl carrier protein: M446_5426.
2. Malonyl-CoA => Malonyl-[acyl-carrier protein]. Malonyl-CoA + Acyl-carrier protein <=> CoA + Malonyl-[acyl-carrier protein] (R01626, EC 2.3.1.39). Catalysed by [acyl-carrier-protein] S-malonyltransferase: M446_3200, M446_6851.
3. From the substrate of step 1: Acetyl-CoA => Acetyl-[acyl-carrier protein]. Reaction R01624. No gene is listed for this step.
4. Acetyl-[acyl-carrier protein] + Malonyl-[acyl-carrier protein] => Acetoacetyl-[acp]. Reaction R04355 (M446_2228, M446_3197, M446_4856, M446_4857), as in step 1 of reaction sequence 1.
Alternative to steps 3-4: Acetyl-CoA + Malonyl-[acyl-carrier protein] => Acetoacetyl-[acp]. Acetyl-CoA + Malonyl-[acyl-carrier protein] <=> Acetoacetyl-[acp] + CoA + CO2 (R10707, EC 2.3.1.180). Catalysed by 3-oxoacyl-[acyl-carrier-protein] synthase III: M446_0174, M446_6230.

[Further reactions]
Hexadecanoic acid => Palmitoyl-CoA. ATP + Hexadecanoic acid + CoA <=> AMP + Palmitoyl-CoA + Diphosphate (R01280, EC 6.2.1.3). Catalysed by long-chain-fatty-acid---CoA ligase: M446_0200, M446_2308, M446_2876, M446_3855.
Acyl-[acyl-carrier protein] + Malonyl-[acyl-carrier protein] => 3-Oxoacyl-[acyl-carrier protein]. Acyl-[acyl-carrier protein] + Malonyl-[acyl-carrier protein] <=> 3-Oxoacyl-[acyl-carrier protein] + CO2 + Acyl-carrier protein (R02768, EC 2.3.1.179, 2.3.1.41). Catalysed by 3-oxoacyl-[acyl-carrier-protein] synthase I: M446_2228; 3-oxoacyl-[acyl-carrier-protein] synthase II: M446_3197, M446_4856, M446_4857.
3-Oxoacyl-[acyl-carrier protein] <=> (3R)-3-Hydroxyacyl-[acyl-carrier protein]. (3R)-3-Hydroxyacyl-[acyl-carrier protein] + NADP+ <=> 3-Oxoacyl-[acyl-carrier protein] + NADPH + H+ (R02767, EC 1.1.1.100). Catalysed by 3-oxoacyl-[acyl-carrier protein] reductase: M446_1438, M446_3199, M446_4858, M446_5987, M446_6526.
(3R)-3-Hydroxyacyl-[acyl-carrier protein] <=> trans-2,3-Dehydroacyl-[acyl-carrier protein]. (3R)-3-Hydroxyacyl-[acyl-carrier protein] <=> trans-2,3-Dehydroacyl-[acyl-carrier protein] + H2O (R10208, EC 4.2.1.59). Catalysed by 3-hydroxyacyl-[acyl-carrier protein] dehydratase / trans-2-decenoyl-[acyl-carrier protein] isomerase: M446_2229; 3-hydroxyacyl-[acyl-carrier-protein] dehydratase: M446_0642, M446_4855.
trans-2,3-Dehydroacyl-[acyl-carrier protein] <=> Acyl-[acyl-carrier protein]. Acyl-[acyl-carrier protein] + NAD+ <=> trans-2,3-Dehydroacyl-[acyl-carrier protein] + NADH + H+ (R01403, EC 1.3.1.9). Catalysed by enoyl-[acyl-carrier protein] reductase I: M446_1565, M446_1759, M446_2227, M446_6100.
trans-2,3-Dehydroacyl-[acyl-carrier protein] <=> Acyl-[acyl-carrier protein]. Acyl-[acyl-carrier protein] + NADP+ <=> trans-2,3-Dehydroacyl-[acyl-carrier protein] + NADPH + H+ (R01404, EC 1.3.1.10). Catalysed by enoyl-[acyl-carrier protein] reductase I: M446_1565, M446_1759, M446_2227, M446_6100.
Hexadecanoyl-[acp] + Malonyl-[acyl-carrier protein] => 3-Oxostearoyl-[acp]. Hexadecanoyl-[acp] + Malonyl-[acyl-carrier protein] <=> 3-Oxostearoyl-[acp] + Acyl-carrier protein + CO2 (R07762, EC 2.3.1.179, 2.3.1.41). Catalysed by 3-oxoacyl-[acyl-carrier-protein] synthase I: M446_2228; 3-oxoacyl-[acyl-carrier-protein] synthase II: M446_3197, M446_4856, M446_4857.
3-Oxostearoyl-[acp] <=> (3R)-3-Hydroxyoctadecanoyl-[acyl-carrier protein]. 3-Oxostearoyl-[acp] + NADPH + H+ <=> (3R)-3-Hydroxyoctadecanoyl-[acyl-carrier protein] + NADP+ (R07763, EC 1.1.1.100). Catalysed by 3-oxoacyl-[acyl-carrier protein] reductase: M446_1438, M446_3199, M446_4858, M446_5987, M446_6526.
(3R)-3-Hydroxyoctadecanoyl-[acyl-carrier protein] <=> (2E)-Octadecenoyl-[acp]. (3R)-3-Hydroxyoctadecanoyl-[acyl-carrier protein] <=> (2E)-Octadecenoyl-[acp] + H2O (R07764, EC 2.3.1.-, 4.2.1.-). Catalysed by 3-hydroxyacyl-[acyl-carrier-protein] dehydratase: M446_0642, M446_4855.
(2E)-Octadecenoyl-[acp] <=> Octadecanoyl-[acyl-carrier protein]. (2E)-Octadecenoyl-[acp] + NADH + H+ <=> Octadecanoyl-[acyl-carrier protein] + NAD+ (R07765, EC 1.3.1.9). Catalysed by enoyl-[acyl-carrier protein] reductase I: M446_1565, M446_1759, M446_2227, M446_6100.
trans-Dec-2-enoyl-[acp] <=> cis-Dec-3-enoyl-[acp] (R07639, EC 5.3.3.14). Catalysed by 3-hydroxyacyl-[acyl-carrier protein] dehydratase / trans-2-decenoyl-[acyl-carrier protein] isomerase: M446_2229.
Long-chain fatty acid => Long-chain acyl-CoA. ATP + Long-chain fatty acid + CoA <=> AMP + Diphosphate + Long-chain acyl-CoA (R00390, EC 6.2.1.3). Catalysed by long-chain-fatty-acid---CoA ligase: M446_0200, M446_2308, M446_2876, M446_3855.

[Other genes on the map]
M446_3198: acyl carrier protein [K02078]
M446_3760: hypothetical protein [K02078]

Name of this pathway: Fatty acid biosynthesis - Methylobacterium sp. 4-46
KEGG pathway met00061
Class: Metabolism > Lipid metabolism

[Modules complete in this genome]
beta-Oxidation, acyl-CoA synthesis (M00086)
Fatty acid biosynthesis, initiation (M00082)
Fatty acid biosynthesis, elongation (M00083)
